Organism: Arabidopsis thaliana
Source: MapMan bin assignment (MapMan store resource 532)

Genes assigned to this bin (1):
- MDH (malate dehydrogenase)

MapMan bin: Protein translocation > chloroplast > inner envelope TIC translocation system > AAA-ATPase motor complex > malate dehydrogenase component
Identifier: 23.1.3.4.3
Parent bin: Protein translocation > chloroplast > inner envelope TIC translocation system > AAA-ATPase motor complex
